(R)-pantothenate biosynthesis in Mesorhizobium australicum

Class: Cofactor biosynthesis. Proteins placed by automatic annotation (unreviewed entries).

Sub-pathway: (R)-pantoate from 3-methyl-2-oxobutanoate
Step 2 of 2: 2-dehydropantoate 2-reductase (EC 1.1.1.169). Genes: SAMN02982922_1324 (A0A1X7N719), SAMN02982922_5828 (A0A1X7Q0M0)
  (R)-pantoate + NADP(+) = 2-dehydropantoate + NADPH + H(+) [RHEA:16233]
